Organism: Palleronia salina. Proteins placed by automatic annotation (unreviewed entries).

Sub-pathway: acetyl-CoA from acetate
Step 1 of 2: acetate kinase (EC 2.7.2.1). Genes: ackA (SAMN04488012_11341, A0A1M6KVJ4)
  acetate + ATP = acetyl phosphate + ADP [RHEA:11352]

Pathway: acetyl-CoA biosynthesis (metabolic intermediate biosynthesis) in Palleronia salina.
